Heme O biosynthesis in Photorhabdus cinerea

Class: Porphyrin-containing compound metabolism. Proteins placed by automatic annotation (unreviewed entries).

Sub-pathway: heme O from protoheme
Step 1 of 1: heme o synthase (EC 2.5.1.141). Genes: cyoE (C5469_10830, A0A7X5TH90)
  heme b + (2E,6E)-farnesyl diphosphate + H2O = Fe(II)-heme o + diphosphate [RHEA:28070]
